Glycolysis in Tenacibaculum dicentrarchi AY7486TD

Genome GCA_001483385.1 (Bacteroidota); 10 of 18 orthologous groups present.

- Pgi, Glucose-6-phosphate isomerase (COG0166; EC 5.3.1.9): AUW17_00630 (ALU73892.1, 522 aa)
- PfkA, 6-phosphofructokinase, ATP- or PPi-dependent (COG0205; EC 2.7.1.11;EC 2.7.1.90): AUW17_03970 (ALU74472.1, 327 aa)
- RbsK, 6-phosphofructokinase, ribokinase family (COG0524; EC 2.7.1.11): AUW17_12030 (ALU75932.1, 308 aa)
- Fba, Fructose bisphosphate aldolase, class II (COG0191; EC 4.1.2.13): AUW17_02130 (ALU74143.1, 355 aa)
- TpiA, Triosephosphate isomerase (COG0149; EC 5.3.1.1): AUW17_09675 (ALU75515.1, 252 aa)
- GapA, Glyceraldehyde-3-phosphate dehydrogenase (COG0057; EC 1.2.1.12): AUW17_03975 (ALU74473.1, 330 aa), AUW17_07880 (ALU75186.1, 480 aa)
- Pgk, 3-phosphoglycerate kinase (COG0126; EC 2.7.2.3): AUW17_00675 (ALU73899.1, 395 aa)
- GpmI, Phosphoglycerate mutase, BPG-independent (COG0696; EC 5.4.2.12): AUW17_01710 (ALU74066.1, 505 aa)
- Eno, Enolase (COG0148; EC 4.2.1.11): AUW17_04140 (ALU74505.1, 429 aa)
- PykF, Pyruvate kinase (COG0469; EC 2.7.1.40): AUW17_11275 (ALU75795.1, 475 aa)
Not found in this genome: Glk (COG0837), Hxk (COG5026), OxdD (COG2140), Pfk2 (COG4809), Fba1 (COG3588), FbaB (COG1830), GpmA (COG0588), ApgM (COG3635)
